Phosphatidylcholine biosynthesis in Grantiella picta

Class: Phospholipid metabolism. Proteins placed by automatic annotation (unreviewed entries).

Sub-pathway: phosphatidylcholine from phosphocholine
Step 1 of 2: choline-phosphate cytidylyltransferase (EC 2.7.7.15). Genes: Pcyt1a (GRAPIC_R03350, A0A7K6EA90), Pcyt1b (GRAPIC_R13259, A0A7K6EF18)
  phosphocholine + CTP + H(+) = CDP-choline + diphosphate [RHEA:18997]

Not placed at a step:
Member. Genes: Pemt (GRAPIC_R10489, A0A7K6E081)
  1,2-di-(9Z,12Z,15Z-octadecatrienoyl)-sn-glycero-3-phosphoethanolamine + S-adenosyl-L-methionine = 1,2-di-(9Z,12Z,15Z-octadecatrienoyl)-sn-glycero-3-phospho-N-methylethanolamine + S-adenosyl-L-homocysteine + H(+) [RHEA:70751]
  1,2-di-(9Z,12Z,15Z-octadecatrienoyl)-sn-glycero-3-phospho-N,N-dimethylethanolamine + S-adenosyl-L-methionine = 1,2-di-(9Z,12Z,15Z-octadecatrienoyl)-sn-glycero-3-phosphocholine + S-adenosyl-L-homocysteine + H(+) [RHEA:70759]
  1-hexadecanoyl-2-(4Z,7Z,10Z,13Z,16Z,19Z-docosahexaenoyl)-sn-glycero-3-phospho-N,N-dimethylethanolamine + S-adenosyl-L-methionine = 1-hexadecanoyl-2-(4Z,7Z,10Z,13Z,16Z,19Z-docosahexaenoyl)-sn-glycero-3-phosphocholine + S-adenosyl-L-homocysteine + H(+) [RHEA:70771]
  1,2-di-(9Z-octadecenoyl)-sn-glycero-3-phospho-N,N-dimethylethanolamine + S-adenosyl-L-methionine = 1,2-di-(9Z-octadecenoyl)-sn-glycero-3-phosphocholine + S-adenosyl-L-homocysteine + H(+) [RHEA:70623]
  1-hexadecanoyl-2-(4Z,7Z,10Z,13Z,16Z,19Z-docosahexaenoyl)-sn-glycero-3-phospho-N-methylethanolamine + S-adenosyl-L-methionine = 1-hexadecanoyl-2-(4Z,7Z,10Z,13Z,16Z,19Z-docosahexaenoyl)-sn-glycero-3-phospho-N,N-dimethylethanolamine + S-adenosyl-L-homocysteine + H(+) [RHEA:70767]
  1,2-di-(9Z-octadecenoyl)-sn-glycero-3-phosphoethanolamine + S-adenosyl-L-methionine = 1,2-di-(9Z-octadecenoyl)-sn-glycero-3-phospho-N-methylethanolamine + S-adenosyl-L-homocysteine + H(+) [RHEA:70619]
  1,2-di-(9Z,12Z-octadecadienoyl)-sn-glycero-3-phospho-N,N-dimethylethanolamine + S-adenosyl-L-methionine = 1,2-di-(9Z,12Z-octadecadienoyl)-sn-glycero-3-phosphocholine + S-adenosyl-L-homocysteine + H(+) [RHEA:70747]
  1,2-di-(9Z,12Z-octadecadienoyl)-sn-glycero-3-phospho-N-methylethanolamine + S-adenosyl-L-methionine = 1,2-di-(9Z,12Z-octadecadienoyl)-sn-glycero-3-phospho-N,N-dimethylethanolamine + S-adenosyl-L-homocysteine + H(+) [RHEA:70743]
  1-hexadecanoyl-2-(4Z,7Z,10Z,13Z,16Z,19Z-docosahexaenoyl)-sn-glycero-3-phosphoethanolamine + S-adenosyl-L-methionine = 1-hexadecanoyl-2-(4Z,7Z,10Z,13Z,16Z,19Z-docosahexaenoyl)-sn-glycero-3-phospho-N-methylethanolamine + S-adenosyl-L-homocysteine + H(+) [RHEA:70763]
  1,2-di-(9Z,12Z,15Z-octadecatrienoyl)-sn-glycero-3-phospho-N-methylethanolamine + S-adenosyl-L-methionine = 1,2-di-(9Z,12Z,15Z-octadecatrienoyl)-sn-glycero-3-phospho-N,N-dimethylethanolamine + S-adenosyl-L-homocysteine + H(+) [RHEA:70755]
  1,2-di-(9Z-octadecenoyl)-sn-glycero-3-phospho-N-methylethanolamine + S-adenosyl-L-methionine = 1,2-di-(9Z-octadecenoyl)-sn-glycero-3-phospho-N,N-dimethylethanolamine + S-adenosyl-L-homocysteine + H(+) [RHEA:46112]
  1,2-di-(9Z,12Z-octadecadienoyl)-sn-glycero-3-phosphoethanolamine + S-adenosyl-L-methionine = 1,2-di-(9Z,12Z-octadecadienoyl)-sn-glycero-3-phospho-N-methylethanolamine + S-adenosyl-L-homocysteine + H(+) [RHEA:70739]
